Streptococcus equi subsp. zooepidemicus NCTC11854
=================================================

Carbohydrate-active enzymes of this genome, by CAZy family (locus or protein name [GenBank protein]).
Taxonomy ID: 40041
Lineage: cellular organisms; Bacteria; Bacillati; Bacillota; Bacilli; Lactobacillales; Streptococcaceae; Streptococcus; Streptococcus dysgalactiae group; Streptococcus equi
Glycoside Hydrolases (GH) in 38 proteins; GlycosylTransferases (GT) in 19 proteins; Polysaccharide Lyases (PL) in 1 proteins; Carbohydrate Esterases (CE) in 3 proteins; Carbohydrate-Binding Modules (CBM) in 11 proteins

GH1 (5): NCTC11854_01954 (Bglh_2) [VTP94199.1]; NCTC11854_01455 (Bglh_1) [VTP92386.1]; NCTC11854_02028 (Gmud_2) [VTP94493.1]; NCTC11854_00839 (LacG) [VTP90036.1]; NCTC11854_01751 (Gmud_1) [VTP93404.1]
GH2 (2): NCTC11854_00628 (UidA) [VTP88953.1]; NCTC11854_01761 (LacZ) [VTP93445.1]
GH3 (1): NCTC11854_00621 (Nag3) [VTP88905.1]
GH13 (3): NCTC11854_01920 (AmyS) [VTP94070.1]; NCTC11854_01529 (Amya_1) [VTP92601.1]; NCTC11854_01467 (DexB) [VTP92433.1]
GH13+CBM20 (1): NCTC11854_02051 (Amya_2) [VTP94579.1]
GH16+CBM40+GH33 (1): NCTC11854_01901 (Nana_2) (fragment) [VTP93991.1]
GH18 (1): NCTC11854_00934 (Endof2) [VTP90506.1]
GH23 (1): NCTC11854_00235 [VTP86649.1]
GH25 (1): NCTC11854_00581 (AcM) [VTP88676.1]
GH32 (1): NCTC11854_00936 (ScrB) [VTP90516.1]
GH33 (2): NCTC11854_01903 (Nana_3) (fragment) [VTP94001.1]; NCTC11854_01902 (fragment) [VTP93997.1]
GH35 (2): NCTC11854_00549 (GlB) [VTP88492.1]; NCTC11854_01904 (BgA) [VTP94005.1]
GH38 (1): NCTC11854_01747 (MngB) [VTP93388.1]
GH73 (3): NCTC11854_00900 (LytG) [VTP90335.1]; NCTC11854_00165 [VTP86292.1]; NCTC11854_00158 [VTP86256.1]
GH77 (1): NCTC11854_02063 (MalQ) [VTP94627.1]
GH84 (1): NCTC11854_01750 (NagJ) [VTP93400.1]
GH88 (1): NCTC11854_02008 (UgL) [VTP94408.1]
GH92 (1): NCTC11854_01753 [VTP93412.1]
GH125 (1): NCTC11854_01748 [VTP93392.1]
GH170 (1): NCTC11854_02029 [VTP94497.1]
GHnc (2): NCTC11854_00928 [VTP90476.1]; NCTC11854_01320 (IsaA) [VTP91863.1]
GT2 (6): NCTC11854_01078 (Icaa_2) [VTP91103.1]; NCTC11854_00432 (Hyad_2) [VTP87805.1]; NCTC11854_00445 (Icaa_1) [VTP87884.1]; NCTC11854_00429 (Hyad_1) [VTP87786.1]; NCTC11854_00427 (ArnC) [VTP87774.1]; NCTC11854_01912 (YfdH) [VTP94038.1]
GT4 (4): NCTC11854_00423 (CotsA) [VTP87749.1]; NCTC11854_01921 [VTP94074.1]; NCTC11854_00433 [VTP87811.1]; NCTC11854_01922 (MgtA) [VTP94078.1]
GT5 (1): NCTC11854_00485 (GlgA) [VTP88123.1]
GT28 (1): NCTC11854_00712 (MurG) [VTP89390.1]
GT35 (2): NCTC11854_02064 (Glgp_2) [VTP94632.1]; NCTC11854_00484 (Glgp_1) [VTP88117.1]
GT51 (3): NCTC11854_01117 (Pona_1) [VTP91239.1]; NCTC11854_01689 (Pona_3) [VTP93208.1]; NCTC11854_01169 (Pona_2) [VTP91430.1]
GT119 (2): NCTC11854_00575 (FtsW) [VTP88643.1]; NCTC11854_00525 (RodA) [VTP88351.1]
CE4 (1): NCTC11854_00641 (XynD) [VTP89033.1]
CE7 (1): NCTC11854_01024 (CaH) [VTP90883.1]
CE9 (1): NCTC11854_00825 (NagA) (fragment) [VTP89963.1]
CBM34+GH13 (1): NCTC11854_02050 [VTP94575.1]
CBM41+CBM41+CBM48+GH13 (1): NCTC11854_00453 (PulA) [VTP87932.1]
CBM41+CBM48+GH13 (1): NCTC11854_00489 (AmyX) [VTP88147.1]
CBM48+GH13 (1): NCTC11854_00488 (GlgB) [VTP88141.1]
CBM51+CBM32 (1): NCTC11854_01094 [VTP91146.1]
CBM70+PL8 (1): NCTC11854_02014 (HylB) [VTP94435.1]